L-valine biosynthesis

Organism: Zea mays CML247
Source: MaizeGDB_E2P2_CML247 E2P2 pathway table (computationally predicted pathway/genome database)

Identifier: VALSYN-PWY
Pathway class: L-valine Biosynthesis
Linked pathways: 3-methyl-2-oxobutanoate -> phosphopantothenate biosynthesis I -> L-alanine biosynthesis I -> L-leucine biosynthesis
Evidence in the reference record: experimental

Summary (from the reference record of this pathway):
All three branched-chain amino acids, leucine, isoleucine and valine, are essential amino acids, which human and animals must obtain from their diet. The biosynthesis pathways in plants are largely inferred from microbial pathways. Valine and leucine are both derived from pyruvate. Their biosynthesis shares the same initial steps. On the other hand, isoleucine is derived from threonine. However, the isoleucine biosynthesis pathway is almost parallel to valine biosynthesis, except for its first step which involves a threonine deaminase. These two pathways share four common enzymes, each enzyme has dual substrate specificity. Many steps in the branched-chain amino acid biosynthesis pathways are commercially significant targets for herbicides. They include threonine deaminase, acetolactate synthase, and ketol-acid reductoisomerase. This pathway occurs in plastids.

Reactions in order:
1. H+ + 2 pyruvate => (S)-2-acetolactate + CO2 (EC 2.2.1.6; ACETOLACTSYN-RXN)
   enzyme: acetolactate synthase, encoded by Zm00023ab115500, Zm00023ab185860, Zm00023ab189550, Zm00023ab249250, Zm00023ab254090
2. (S)-2-acetolactate + NADPH + H+ => (2R)-2,3-dihydroxy-3-methylbutanoate + NADP+ (EC 1.1.1.86; ACETOLACTREDUCTOISOM-RXN)
   enzyme: ketol-acid reductoisomerase (NADP(+)), encoded by Zm00023ab142990, Zm00023ab143000, Zm00023ab143010, Zm00023ab158960, Zm00023ab162470, Zm00023ab354370
3. (2R)-2,3-dihydroxy-3-methylbutanoate => 3-methyl-2-oxobutanoate + H2O (EC 4.2.1.9; DIHYDROXYISOVALDEHYDRAT-RXN)
   enzyme: dihydroxy-acid dehydratase, encoded by Zm00023ab040800, Zm00023ab180790
4. L-glutamate + 3-methyl-2-oxobutanoate <=> L-valine + 2-oxoglutarate (EC 2.6.1.42; BRANCHED-CHAINAMINOTRANSFERVAL-RXN)
   enzyme: branched-chain-amino-acid transaminase, encoded by Zm00023ab010740, Zm00023ab018340, Zm00023ab023660, Zm00023ab076120, Zm00023ab076140, Zm00023ab352730, Zm00023ab405460, Zm00023ab415620

Genes (21): Zm00023ab115500, Zm00023ab185860, Zm00023ab189550, Zm00023ab249250, Zm00023ab254090, Zm00023ab142990, Zm00023ab143000, Zm00023ab143010, Zm00023ab158960, Zm00023ab162470, Zm00023ab354370, Zm00023ab040800, Zm00023ab180790, Zm00023ab010740, Zm00023ab018340, Zm00023ab023660, Zm00023ab076120, Zm00023ab076140, Zm00023ab352730, Zm00023ab405460, Zm00023ab415620
